# Porphyrin metabolism - Hwangdonia lutea
KEGG pathway hws00860
Organism: Hwangdonia lutea (Prokaryotes > Bacteria > Bacteroidota > Hwangdonia)
Projected from a reference pathway through KEGG orthologs, so not all of it need apply to this organism.
Only part of this genome's gene assignments is listed here.
Class: Metabolism > Metabolism of cofactors and vitamins

Porphyrins are a group of chemical compounds with the backbone ring structure consisting of four linked pyrrole units. Metal complexes of porphyrins, as well as those of corrinoids with the one-carbon shorter ring structure, play important biological roles. They include iron-containing heme, magnesium-containing chlorophyll, nickel-containing coenzyme F430 and cobalt-containing cobamide (such as vitamin B12 coenzyme) as shown in this map.

Heme biosynthesis, plants and bacteria, glutamate => heme (module M00121, complete in this genome):
(1) L-Glutamate => L-Glutamyl-tRNA(Glu). tRNA(Glu) + L-Glutamate + ATP <=> L-Glutamyl-tRNA(Glu) + Diphosphate + AMP (R05578, EC 6.1.1.17). Catalysed by glutamyl-tRNA synthetase: gltX (RNZ46_07090).
(2) L-Glutamyl-tRNA(Glu) => (S)-4-Amino-5-oxopentanoate. L-Glutamyl-tRNA(Glu) + NADPH + H+ <=> (S)-4-Amino-5-oxopentanoate + tRNA(Glu) + NADP+ (R04109, EC 1.2.1.70). Catalysed by glutamyl-tRNA reductase: hemA (RNZ46_08035).
(3) (S)-4-Amino-5-oxopentanoate => 5-Aminolevulinate. 5-Aminolevulinate <=> (S)-4-Amino-5-oxopentanoate (R02272, EC 5.4.3.8). Catalysed by glutamate-1-semialdehyde 2,1-aminomutase: hemL (RNZ46_02320).
(4) 5-Aminolevulinate => Porphobilinogen. 2 5-Aminolevulinate <=> Porphobilinogen + 2 H2O (R00036, EC 4.2.1.24). Catalysed by porphobilinogen synthase: hemB (RNZ46_08065).
(5) Porphobilinogen => Hydroxymethylbilane. 4 Porphobilinogen + H2O <=> Hydroxymethylbilane + 4 Ammonia (R00084, EC 2.5.1.61). Catalysed by hydroxymethylbilane synthase: hemC (RNZ46_08040).
(6) Hydroxymethylbilane => Uroporphyrinogen III. Reaction R03165.
(7) Uroporphyrinogen III => Coproporphyrinogen III. Uroporphyrinogen III <=> Coproporphyrinogen III + 4 CO2 (R03197, EC 4.1.1.37). Catalysed by uroporphyrinogen decarboxylase: hemE (RNZ46_08045).
(8) Coproporphyrinogen III => Protoporphyrinogen IX. Coproporphyrinogen III + Oxygen <=> Protoporphyrinogen IX + 2 CO2 + 2 H2O (R03220, EC 1.3.3.3). Catalysed by coproporphyrinogen III oxidase: hemF (RNZ46_08060). Alternatively: Coproporphyrinogen III + 2 S-Adenosyl-L-methionine <=> Protoporphyrinogen IX + 2 CO2 + 2 L-Methionine + 2 5'-Deoxyadenosine (R06895, EC 1.3.98.3). Catalysed by oxygen-independent coproporphyrinogen III oxidase: hemN (RNZ46_10465).
(9) Protoporphyrinogen IX => Protoporphyrin. Reaction R03222 or R09489 or R12605.
(10) Protoporphyrin => Heme. Protoporphyrin + Fe2+ <=> Heme + 2 H+ (R00310, EC 4.98.1.1). Catalysed by protoporphyrin/coproporphyrin ferrochelatase: hemH (RNZ46_08025).

Further reactions:
  Uroporphyrinogen III => Precorrin 2. 2 S-Adenosyl-L-methionine + Uroporphyrinogen III <=> 2 S-Adenosyl-L-homocysteine + Precorrin 2 (R03194, EC 2.1.1.107). Catalysed by uroporphyrin-III C-methyltransferase: cobA (RNZ46_04345).
  Coproporphyrin III => Fe-coproporphyrin III. Fe-coproporphyrin III + 2 H+ <=> Coproporphyrin III + Fe2+ (R11329, EC 4.99.1.9). Catalysed by protoporphyrin/coproporphyrin ferrochelatase: hemH.
  Uroporphyrinogen I => Coproporphyrinogen I. Uroporphyrinogen I <=> Coproporphyrinogen I + 4 CO2 (R04972, EC 4.1.1.37). Catalysed by uroporphyrinogen decarboxylase: hemE.
  Heme => Heme O. Heme + H2O + trans,trans-Farnesyl diphosphate <=> Heme O + Diphosphate (R07411, EC 2.5.1.141). Catalysed by heme o synthase: cyoE (RNZ46_08800).

Modules complete in this genome:
  Heme biosynthesis, plants and bacteria, glutamate => heme (M00121)
